Nucleotides and nucleic acids in Halonatronum saccharophilum DSM 13868
Subsystem of EMBL GEMs Halonatronum saccharophilum DSM 13868, a genome-scale metabolic model of Halonatronum saccharophilum DSM 13868. It holds 6 reactions and 3 genes.
The model file names no subsystems; reactions are grouped by the subsystem or pathway that their identifiers have in BiGG, VMH, KEGG or MetaCyc, so a group may be only a fragment of its pathway.

reaction | equation | compartment | EC | gene rule | PMID
3  nucleotidase  3  AMP | H2O + 3'-AMP => Adenosine + Phosphate | cytosol | 3.1.3.6 | WP_051412246.1 | -
3  nucleotidase  3  UMP | H2O + 3'-UMP => Phosphate + Uridine | cytosol | 3.1.3.6 | WP_051412246.1 | -
3  nucleotidase  3  cMP | H2O + 3'-cmp => Cytidine + Phosphate | cytosol | 3.1.3.6 | WP_051412246.1 | -
3  nucleotidase  guanosine 3  phosphate | H2O + 3'-GMP => Guanosine + Phosphate | cytosol | 3.1.3.6 | WP_051412246.1 | -
Deoxycytidine kinase | ATP + Deoxycytidine => ADP + DCMP + H+ | cytosol | 2.7.1.145, 2.7.1.213, 2.7.1.74 | WP_051412261.1 | -
Phosphoribosylaminoimidazole synthetase | ATP + 2-(Formamido)-N1-(5-phospho-D-ribosyl)acetamidine => ADP + 5-amino-1-(5-phospho-D-ribosyl)imidazole + H+ + Phosphate | cytosol | 6.3.3.1 | WP_027339638.1 | -

Genes: WP_051412246.1, WP_051412261.1, WP_027339638.1